Valine, leucine, and isoleucine metabolism in Prevotella scopos JCM 17725 W2052
Subsystem of EMBL GEMs Prevotella scopos JCM 17725 W2052, a genome-scale metabolic model of Prevotella scopos JCM 17725 W2052. It holds 4 reactions and 2 genes.
The model file names no subsystems; reactions are grouped by the subsystem or pathway that their identifiers have in BiGG, VMH, KEGG or MetaCyc, so a group may be only a fragment of its pathway.

1. Isoleucine transaminase (ILETA), EC 2.6.1.42
   2-Oxoglutarate + L-Isoleucine <-> (S)-3-Methyl-2-oxopentanoate + L-Glutamate  (cytosol)
   Genes: WP_072904666.1

2. Leucine transaminase (LEUTA), EC 2.6.1.67
   2-Oxoglutarate + L-Leucine <-> 4-Methyl-2-oxopentanoate + L-Glutamate  (cytosol)
   Genes: WP_072904666.1

3. Valine transaminase (VALTA), EC 2.6.1.6
   2-Oxoglutarate + L-Valine <-> 3-Methyl-2-oxobutanoate + L-Glutamate  (cytosol)
   Genes: WP_072904666.1

4. L-threonine deaminase (THRD_L), EC 4.3.1.19
   L-Threonine -> 2-Oxobutanoate + Ammonium  (cytosol)
   Genes: WP_025838858.1